One subsystem of Path2Models BMID000000142025, a genome-scale metabolic model of Collimonas fungivorans (strain Ter331): 3 reactions and 9 genes.
The model assigns no subsystems; reactions are grouped by the KEGG pathway of their KEGG reaction, so a group may be only a fragment of its pathway. Arrows are two-way because the pipeline did not curate directions.

1. ATP:D-glucose 6-phosphotransferase, EC 2.7.1.1, 2.7.1.2
   H(+) + beta-D-glucose 6-phosphate(2-) + ADP <-> ATP + D-glucopyranose  (intracellular)
   Genes: CFU_1446

2. FMNH2:NADP+ oxidoreductase, EC 1.5.1.-, 1.5.1.29, 1.5.1.38, 1.5.1.39
   2 H(+) + flavin mononucleotide + NADPH <-> FMNH2 + NADP(+)  (intracellular)
   Genes: CFU_3032 or MetaCyc_GJNH_3054_MONOMER or MetaCyc_GJNH_1780_MONOMER or MetaCyc_GJNH_2848_MONOMER

3. FMNH2:NAD+ oxidoreductase, EC 1.5.1.-, 1.5.1.29, 1.5.1.39, 1.5.1.41, 1.5.1.42
   2 H(+) + NADH(2-) + flavin mononucleotide <-> FMNH2 + NAD(+)  (intracellular)
   Genes: CFU_3032 or MetaCyc_GJNH_353_MONOMER or MetaCyc_GJNH_2613_MONOMER or MetaCyc_GJNH_2703_MONOMER or MetaCyc_GJNH_3125_MONOMER

Subsystem: Butirosin and neomycin biosynthesis